A KEGG organism pathway
Organism: Blautia sp. SC05B48 (Prokaryotes > Bacteria > Clostridia > Blautia)
Genes are placed on KEGG's reference pathway by orthology. The organism may not use every step.

Interactions and regulation (reference wiring, genes placed by orthology)
Key: -> activation, -| inhibition, => induced expression, =| repressed expression, --- binding, -+- dissociation, ..> indirect effect, -/- lost interaction, ... state change.
Orthophosphate is linked to EYS05_02440 [phoR]/EYS05_08350 [phoR] (relation type not given)
EYS05_02440 [phoR]/EYS05_08350 [phoR] -> EYS05_02445 [phoB1]/EYS05_11165 [phoB1] (phosphorylation)
EYS05_03430 [cssS] -> EYS05_03435 [cssR] (phosphorylation)
EYS05_03435 [cssR] => EYS05_02880 [degP]/EYS05_07470 [degP]
Potassium cation -> EYS05_01885 [kdpD]
EYS05_01885 [kdpD] -> EYS05_01880 [kdpE] (phosphorylation)
EYS05_10905 [vanSB]/EYS05_13415 [vanSB] -> EYS05_13410 [vanRB]/EYS05_15670 [vanRC] (phosphorylation)
EYS05_13410 [vanRB]/EYS05_15670 [vanRC] => EYS05_06325 [vanY]
EYS05_02565 [nisK]/EYS05_15875 [nisK] -> EYS05_02560 [nisR]/EYS05_15870 [nisR] (phosphorylation)
EYS05_02560 [nisR]/EYS05_15870 [nisR] => EYS05_02565 [nisK]/EYS05_15875 [nisK]; EYS05_02560 [nisR]/EYS05_15870 [nisR]; EYS05_02555 [nisI]; EYS05_02540 [nisF]; EYS05_02545 [nisE]; EYS05_02550 [nisG]
EYS05_01495 [yesM] group (EYS05_01495 [yesM], EYS05_02215 [yesM], EYS05_02260 [yesM], EYS05_04440 [yesM], EYS05_08185 [yesM], EYS05_08690 [yesM], EYS05_11330 [yesM], EYS05_11715 [yesM], EYS05_12470 [yesM]) -> EYS05_01500 [yesN] group (EYS05_01500 [yesN], EYS05_02210 [yesN], EYS05_02265 [yesN], EYS05_04445 [yesN], EYS05_08180 [yesN], EYS05_08695 [yesN], EYS05_09745 [yesN], EYS05_11325 [yesN], EYS05_11710 [yesN]) (phosphorylation)

Genes
EYS05_02440: two-component sensor histidine kinase [K07636; EC 2.7.13.3]
EYS05_08350: histidine kinase [K07636; EC 2.7.13.3]
EYS05_02445: response regulator transcription factor [K07658]
EYS05_11165: response regulator transcription factor [K07658]
EYS05_08325: phosphate ABC transporter substrate-binding protein [K02040]
EYS05_13270: hypothetical protein [K02040]
EYS05_03430: HAMP domain-containing histidine kinase [K07650; EC 2.7.13.3]
EYS05_03435: response regulator transcription factor [K07770]
EYS05_02880: trypsin-like serine protease [K04771; EC 3.4.21.107]
EYS05_07470: trypsin-like serine protease [K04771; EC 3.4.21.107]
EYS05_01885: DUF4118 domain-containing protein [K07646; EC 2.7.13.3]
EYS05_01880: response regulator transcription factor [K07667]
EYS05_05400: response regulator transcription factor [K07775]
EYS05_05450: response regulator transcription factor [K07775]
EYS05_10900: response regulator transcription factor [K07775]
dnaA (EYS05_06810): chromosomal replication initiator protein DnaA [K02313]
EYS05_03175: HAMP domain-containing histidine kinase [K14982; EC 2.7.13.3]
EYS05_10905: HAMP domain-containing protein [K18345; EC 2.7.13.3]
EYS05_13415: HAMP domain-containing histidine kinase [K18345; EC 2.7.13.3]
EYS05_13410: response regulator transcription factor [K18344]
EYS05_15670: response regulator transcription factor [K18349]
EYS05_06325: D-alanyl-D-alanine carboxypeptidase family protein [K07260; EC 3.4.17.14]
EYS05_02565: HAMP domain-containing histidine kinase [K20487; EC 2.7.13.3]
EYS05_15875: HAMP domain-containing histidine kinase [K20487; EC 2.7.13.3]
EYS05_02560: response regulator transcription factor [K20488]
EYS05_15870: response regulator transcription factor [K20488]
EYS05_02555: NisI/SpaI family lantibiotic immunity lipoprotein [K20489]
EYS05_02540: lantibiotic protection ABC transporter ATP-binding protein [K20490]
EYS05_02545: lantibiotic immunity ABC transporter MutE/EpiE family permease subunit [K20491]
EYS05_02550: lantibiotic immunity ABC transporter MutG family permease subunit [K20492]
spo0A (EYS05_12710): sporulation transcription factor Spo0A [K07699]
EYS05_09145: NAD-dependent malic enzyme [K00027; EC 1.1.1.38]
EYS05_05915: hypothetical protein [K07813]
EYS05_05920: cyclic lactone autoinducer peptide [K07800]
EYS05_02050: OFA family MFS transporter [K08177]
EYS05_03915: holin, BlyA family protein [K02651]
EYS05_03930: CpaF family protein [K02283; EC 7.4.2.8]
EYS05_03925: pilus assembly protein TadB [K12510]
EYS05_03920: type II secretion system F family protein [K12511]
glnA (EYS05_00720): type I glutamate--ammonia ligase [K01915; EC 6.3.1.2]
EYS05_00750: glutamine synthetase type III [K01915; EC 6.3.1.2]
EYS05_10825: glutamine synthetase type III [K01915; EC 6.3.1.2]
EYS05_14325: prepilin-type N-terminal cleavage/methylation domain-containing protein [K02650]
EYS05_04380: TRAP transporter large permease subunit [K11688]
EYS05_04385: TRAP transporter small permease [K11689]
EYS05_01495: sensor histidine kinase [K07718; EC 2.7.13.3]
EYS05_02215: HAMP domain-containing protein [K07718; EC 2.7.13.3]
EYS05_02260: HAMP domain-containing protein [K07718; EC 2.7.13.3]
EYS05_04440: sensor histidine kinase [K07718; EC 2.7.13.3]
EYS05_08185: sensor histidine kinase [K07718; EC 2.7.13.3]
EYS05_08690: HAMP domain-containing protein [K07718; EC 2.7.13.3]
EYS05_11330: HAMP domain-containing protein [K07718; EC 2.7.13.3]
EYS05_11715: sensor histidine kinase [K07718; EC 2.7.13.3]
EYS05_12470: sensor histidine kinase [K07718; EC 2.7.13.3]
EYS05_01500: response regulator [K07720]
EYS05_02210: response regulator [K07720]
EYS05_02265: response regulator [K07720]
EYS05_04445: response regulator [K07720]
EYS05_08180: response regulator [K07720]
EYS05_08695: response regulator [K07720]
EYS05_09745: response regulator [K07720]
EYS05_11325: response regulator [K07720]
EYS05_11710: response regulator [K07720]
EYS05_13685: low molecular weight phosphotyrosine protein phosphatase [K25307; EC 3.1.3.48]

The pathway described above: Two-component system - Blautia sp. SC05B48
KEGG pathway blab02020
Class: Environmental Information Processing > Signal transduction
